# Pantothenate and CoA biosynthesis - Aquella oligotrophica
KEGG pathway nba00770
Organism: Aquella oligotrophica (Prokaryotes > Bacteria > Betaproteobacteria > Aquella)
Derived from the reference map by orthology, which does not show that the pathway is active here.
Class: Metabolism > Metabolism of cofactors and vitamins

Coenzyme A biosynthesis, pantothenate => CoA (module M00120, complete in this genome)
Step 1: Pantothenate => D-4'-Phosphopantothenate. ATP + Pantothenate <=> ADP + D-4'-Phosphopantothenate (R03018, EC 2.7.1.33). Catalysed by type III pantothenate kinase: CUN60_07365, CUN60_10130.
Step 2: D-4'-Phosphopantothenate => (R)-4'-Phosphopantothenoyl-L-cysteine. CTP + D-4'-Phosphopantothenate + L-Cysteine <=> CMP + Diphosphate + (R)-4'-Phosphopantothenoyl-L-cysteine (R04231, EC 6.3.2.5). Catalysed by phosphopantothenoylcysteine decarboxylase / phosphopantothenate---cysteine ligase: coaBC (CUN60_07360).
Step 3: (R)-4'-Phosphopantothenoyl-L-cysteine => Pantetheine 4'-phosphate. (R)-4'-Phosphopantothenoyl-L-cysteine <=> Pantetheine 4'-phosphate + CO2 (R03269, EC 4.1.1.36). Catalysed by phosphopantothenoylcysteine decarboxylase / phosphopantothenate---cysteine ligase: coaBC.
Step 4: Pantetheine 4'-phosphate <=> Dephospho-CoA. ATP + Pantetheine 4'-phosphate <=> Diphosphate + Dephospho-CoA (R03035, EC 2.7.7.3). Catalysed by pantetheine-phosphate adenylyltransferase: coaD (CUN60_04085).
Step 5: Dephospho-CoA => CoA. ATP + Dephospho-CoA <=> ADP + CoA (R00130, EC 2.7.1.24). Catalysed by dephospho-CoA kinase: CUN60_12550.

Pantothenate biosynthesis, valine/L-aspartate => pantothenate (module M00119, partly present)
Step 1: L-Valine <=> 3-Methyl-2-oxobutanoic acid. L-Valine + 2-Oxoglutarate <=> 3-Methyl-2-oxobutanoic acid + L-Glutamate (R01214, EC 2.6.1.42). Catalysed by branched-chain amino acid aminotransferase: CUN60_08205.
Step 2: 3-Methyl-2-oxobutanoic acid => 2-Dehydropantoate. 5,10-Methylenetetrahydrofolate + 3-Methyl-2-oxobutanoic acid + H2O <=> Tetrahydrofolate + 2-Dehydropantoate (R01226, EC 2.1.2.11). Catalysed by 3-methyl-2-oxobutanoate hydroxymethyltransferase: panB (CUN60_07350).
Step 3: 2-Dehydropantoate <=> (R)-Pantoate. Reaction R02472. No gene is listed for this step.
Step 4: New starting compound: L-Aspartate => beta-Alanine. Reaction R00489. No gene is listed for this step.
Step 5: (R)-Pantoate + beta-Alanine => Pantothenate. ATP + (R)-Pantoate + beta-Alanine <=> AMP + Diphosphate + Pantothenate (R02473, EC 6.3.2.1). Catalysed by pantoate--beta-alanine ligase: CUN60_07355.

Further reactions
  3-Aminopropanal => beta-Alanine. 3-Aminopropanal + NAD+ + H2O <=> beta-Alanine + NADH + H+ (R00904, EC 1.2.1.3). Catalysed by aldehyde dehydrogenase (NAD+): CUN60_11150.
  CoA + Apo-[acyl-carrier protein] => Acyl-carrier protein + Adenosine 3',5'-bisphosphate. CoA + Apo-[acyl-carrier protein] <=> Adenosine 3',5'-bisphosphate + Acyl-carrier protein (R01625, EC 2.7.8.7, 2.7.8.-). Catalysed by holo-[acyl-carrier protein] synthase: CUN60_12380; 4'-phosphopantetheinyl transferase: CUN60_07665.
  Pyruvate => (S)-2-Acetolactate. (S)-2-Acetolactate + CO2 <=> 2 Pyruvate (R00226, EC 2.2.1.6). Catalysed by acetolactate synthase I/II/III large subunit: ilvB (CUN60_08230), CUN60_11555, CUN60_11575; acetolactate synthase I/III small subunit: CUN60_08235.
  (S)-2-Acetolactate => (R)-2,3-Dihydroxy-3-methylbutanoate. (R)-2,3-Dihydroxy-3-methylbutanoate + NADP+ <=> (S)-2-Acetolactate + NADPH + H+ (R04439, EC 1.1.1.86). Catalysed by ketol-acid reductoisomerase: ilvC (CUN60_08240).
  (R)-2,3-Dihydroxy-3-methylbutanoate => 3-Methyl-2-oxobutanoic acid. (R)-2,3-Dihydroxy-3-methylbutanoate <=> 3-Methyl-2-oxobutanoic acid + H2O (R04441, EC 4.2.1.9). Catalysed by dihydroxy-acid dehydratase: ilvD (CUN60_08425), ilvD (CUN60_03220).
  Pantetheine => Pantetheine 4'-phosphate. ATP + Pantetheine <=> ADP + Pantetheine 4'-phosphate (R02971, EC 2.7.1.33). Catalysed by type III pantothenate kinase: CUN60_07365, CUN60_10130.
  N-((R)-Pantothenoyl)-L-cysteine => (R)-4'-Phosphopantothenoyl-L-cysteine. ATP + N-((R)-Pantothenoyl)-L-cysteine <=> ADP + (R)-4'-Phosphopantothenoyl-L-cysteine (R04391, EC 2.7.1.33). Catalysed by type III pantothenate kinase: CUN60_07365, CUN60_10130.

Modules complete in this genome
  Valine/isoleucine biosynthesis, pyruvate => valine / 2-oxobutanoate => isoleucine (M00019)
  Coenzyme A biosynthesis, pantothenate => CoA (M00120)
